N-acetylmuramate degradation in Hydrococcus rivularis NIES-593

Class: Amino-sugar metabolism. Proteins placed by automatic annotation (unreviewed entries).

Member: N-acetylmuramic acid 6-phosphate etherase (EC 4.2.1.126). Genes: murQ (NIES593_12205, A0A1U7HG27)
  N-acetyl-D-muramate 6-phosphate + H2O = N-acetyl-D-glucosamine 6-phosphate + (R)-lactate [RHEA:26410]
